# Mismatch repair - Strawberry lethal yellows phytoplasma (CPA)
KEGG pathway nzs03430
Organism: Strawberry lethal yellows phytoplasma (CPA) (Prokaryotes > Bacteria > Mycoplasmatota > Phytoplasma)
Projected from a reference pathway through KEGG orthologs, so not all of it need apply to this organism.
Class: Genetic Information Processing > Replication and repair

[Genes]
- pcrA (SLY_0519): ATP-dependent DNA helicase pcrA [K03657; EC 5.6.2.4]
- ssb1 (SLY_0891): Single-strand binding protein 1 [K03111]
- ssb (SLY_1028): Single-strand binding protein [K03111]
- ssb (SLY_1031): Single-strand binding protein [K03111]
- dnaE (SLY_0329): DNA polymerase III alpha subunit [K02337; EC 2.7.7.7]
- polC (SLY_0335): DNA polymerase III polC-type [K03763; EC 2.7.7.7]
- dnaN (SLY_0002): DNA polymerase III beta subunit [K02338; EC 2.7.7.7]
- dnaX (SLY_0433): DNA polymerase III gamma/tau subunit [K02343; EC 2.7.7.7]
- yqeN (SLY_0885): Hypothetical protein yqeN [K02340; EC 2.7.7.7]
- holB (SLY_0917): DNA polymerase III delta' subunit [K02341; EC 2.7.7.7]
- ligA (SLY_0677): DNA ligase [K01972; EC 6.5.1.2]
- llaDCHIA (SLY_0058): Modification methylase LlaDCHIA [K06223; EC 2.1.1.72]
- llaDCHIA (SLY_0171): Modification methylase LlaDCHIA [K06223; EC 2.1.1.72]
- llaDCHIA (SLY_0218): Modification methylase LlaDCHIA [K06223; EC 2.1.1.72]
- llaDCHIA (SLY_0582): Modification methylase LlaDCHIA [K06223; EC 2.1.1.72]
- llaDCHIA (SLY_0693): Modification methylase LlaDCHIA [K06223; EC 2.1.1.72]
- llaDCHIA (SLY_0729): Modification methylase LlaDCHIA [K06223; EC 2.1.1.72]
- llaDCHIA (SLY_0829): Modification methylase LlaDCHIA [K06223; EC 2.1.1.72]
- llaDCHIA (SLY_0851): Modification methylase LlaDCHIA [K06223; EC 2.1.1.72]
- llaDCHIA (SLY_0959): Modification methylase LlaDCHIA [K06223; EC 2.1.1.72]
- llaDCHIA (SLY_0985): Modification methylase LlaDCHIA [K06223; EC 2.1.1.72]
- llaDCHIA (SLY_1026): Modification methylase LlaDCHIA [K06223; EC 2.1.1.72]
- llaDCHIA (SLY_1079): Modification methylase LlaDCHIA [K06223; EC 2.1.1.72]
- llaDCHIA (SLY_1088): Modification methylase LlaDCHIA [K06223; EC 2.1.1.72]
